Organism: Streptomyces buecherae. Proteins placed by automatic annotation (unreviewed entries).

Sub-pathway: L-glutamate from L-proline
Step 1 of 2: proline dehydrogenase (EC 1.5.5.2). Genes: HUT08_27060 (A0A7H8NDR9)
  L-proline + a quinone = (S)-1-pyrroline-5-carboxylate + a quinol + H(+) [RHEA:23784]
Step 2 of 2: L-glutamate gamma-semialdehyde dehydrogenase (EC 1.2.1.88). Genes: pruA (HUT08_27065, A0A7H8NDR0)
  L-glutamate 5-semialdehyde + NAD(+) + H2O = L-glutamate + NADH + 2 H(+) [RHEA:30235]

Pathway: L-proline degradation into L-glutamate (amino-acid degradation) in Streptomyces buecherae.
